Protein modification > lipidation > glycophosphatidylinositol (GPI) anchor addition > GPI pre-assembly > mannosyltransferase-III (PIG-B)
Saccharum spontaneum, MapMan bin assignment (PLAZA 5.0)

Identifier: 18.3.4.1.5
Parent bin: Protein modification > lipidation > glycophosphatidylinositol (GPI) anchor addition > GPI pre-assembly

Genes assigned to this bin (3):
- Sspon.04G0029940-2C
- Sspon.04G0029940-1B
- Sspon.04G0029940-3D
